Abscisate biosynthesis in Phtheirospermum japonicum

Class: Plant hormone biosynthesis. Proteins placed by automatic annotation (unreviewed entries).

Member: zeaxanthin epoxidase (EC 1.14.15.21). Genes: PHJA_002858500 (A0A830DH61)
  all-trans-zeaxanthin + 4 reduced [2Fe-2S]-[ferredoxin] + 2 O2 + 4 H(+) = all-trans-violaxanthin + 4 oxidized [2Fe-2S]-[ferredoxin] + 2 H2O [RHEA:32443]
